Organism: Capsicum annuum
Source: MapMan bin assignment (PLAZA 5.0)

Genes assigned to this bin (3):
- CAN.G39.12
- CAN.G39.13
- CAN.G39.14

MapMan bin: Carbohydrate metabolism > starch metabolism > degradation > maltose metabolism > cytosolic glucanotransferase (DPE2)
Identifier: 3.2.3.5.1
Parent bin: Carbohydrate metabolism > starch metabolism > degradation > maltose metabolism
